Sphingolipid metabolism - Sinomonas atrocyanea
KEGG pathway satk00600
Organism: Sinomonas atrocyanea (Prokaryotes > Bacteria > Actinomycetota > Sinomonas)
Projected from a reference pathway through KEGG orthologs, so not all of it need apply to this organism.
Class: Metabolism > Lipid metabolism

Reactions:
Digalactosylceramide => Galactosylceramide. Digalactosylceramide + H2O <=> Galactosylceramide + D-Galactose (R04019, EC 3.2.1.22). Catalysed by alpha-galactosidase: SA2016_3304.
Lactosylceramide => Glucosylceramide. Lactosylceramide + H2O <=> Glucosylceramide + D-Galactose (R03355, EC 3.2.1.23). Catalysed by beta-galactosidase: SA2016_2354.
alpha-D-Galactosyl-(1->4)-beta-D-galactosyl-(1->4)-beta-D-glucosyl-(1<->1)-ceramide => Lactosylceramide. alpha-D-Galactosyl-(1->4)-beta-D-galactosyl-(1->4)-beta-D-glucosyl-(1<->1)-ceramide + H2O <=> D-Galactose + Lactosylceramide (R03618, EC 3.2.1.22). Catalysed by alpha-galactosidase: SA2016_3304.
